# Solute transport > primary active transport > ABC superfamily > ABC2 family > subfamily ABCA transporter

Organism: Oryza sativa ssp. japonica
Source: MapMan bin assignment (PLAZA 5.0)

Genes assigned to this bin (5):
LOC107276389 LOC4341405 LOC4345497 LOC4345498 LOC9269177

Identifier: 24.1.3.2.1
Parent bin: Solute transport > primary active transport > ABC superfamily > ABC2 family
